Protoporphyrin-IX biosynthesis in Eubacterium oxidoreducens

Class: Porphyrin-containing compound metabolism. Proteins placed by automatic annotation (unreviewed entries).

Sub-pathway: 5-aminolevulinate from L-glutamyl-tRNA(Glu)
Step 1 of 2: glutamyl-tRNA reductase (EC 1.2.1.70). Genes: hemA (SAMN02910417_01274, A0A1G6BA21)
  (S)-4-amino-5-oxopentanoate + tRNA(Glu) + NADP(+) = L-glutamyl-tRNA(Glu) + NADPH + H(+) [RHEA:12344]
Step 2 of 2: glutamate-1-semialdehyde 2,1-aminomutase (EC 5.4.3.8). Genes: hemL (SAMN02910417_01269, A0A1G6B9X1)
  (S)-4-amino-5-oxopentanoate = 5-aminolevulinate [RHEA:14265]

Sub-pathway: coproporphyrinogen-III from 5-aminolevulinate
Step 1 of 4: porphobilinogen synthase (EC 4.2.1.24). Genes: SAMN02910417_01270 (A0A1G6B9Y1)
  2 5-aminolevulinate = porphobilinogen + 2 H2O + H(+) [RHEA:24064]
